Organism: Rattus norvegicus (translated from human by orthology)
Evidence: text mining, prediction, high-throughput screens or automatic expansion of pathway diagrams; not curated as such by hand

Text-mined or predicted regulation:
Transcription factors without a cited paper, each regulates transcription of [this gene product]: Foxa1, Hnf4a, Runx1, Tfap2c [PAZAR, DoRothEA confidence D]

Target: A0A8I6AQS2
Identifier: A0A8I6AQS2